Cysteine biosynthesis in Thalassospira xiamenensis M-5 DSM 17429

Genome GCF_000300235.2 (Alphaproteobacteria); 6 of 8 orthologous groups present.

- CysN, Sulfate adenylyltransferase large subunit (COG2895; EC 2.7.7.4): TH3_RS12965 (WP_007091395.1, 639 aa)
- CysC, Adenylylsulfate kinase (COG0529; EC 2.7.1.25): TH3_RS12965 (WP_007091395.1, 639 aa)
- CysH, Phosphoadenylyl sulfate (PAPS) reductase (COG0175; EC 1.8.4.8): TH3_RS03365 (WP_139328108.1, 247 aa), TH3_RS12960 (WP_254843760.1, 297 aa), TH3_RS22025 (WP_007091043.1, 357 aa)
- CysI, Sulfite reductase beta subunit (hemoprotein) (COG0155; EC 1.8.1.2): TH3_RS12355 (WP_007090331.1, 551 aa)
- CysE, Serine acetyltransferase (COG1045; EC 2.3.1.30): TH3_RS11995 (WP_040059877.1, 242 aa)
- CysK, Cysteine synthase (COG0031; EC 2.5.1.47): TH3_RS08520 (WP_007090011.1, 332 aa), TH3_RS12600 (WP_007090380.1, 367 aa), TH3_RS20595 (WP_007088454.1, 316 aa)
Not found in this genome: MET3 (COG2046), CysJ (COG0369)
